A KEGG organism pathway
Organism: Oceanobacillus kimchii (Prokaryotes > Bacteria > Bacilli > Oceanobacillus)
Derived from the reference map by orthology, which does not show that the pathway is active here.
Only part of this genome's gene assignments is listed here.

Genes
ACN6MR_14610: glycoside hydrolase family 2 TIM barrel-domain containing protein [K12111; EC 3.2.1.23]

This pathway is Other glycan degradation - Oceanobacillus kimchii.
KEGG pathway okm00511
Class: Metabolism > Glycan biosynthesis and metabolism
